Organism: Citrus clementina
Source: MapMan bin assignment (PLAZA 5.0)

Genes assigned to this bin (2):
- LOC18052748 (long chain base biosynthesis protein 2a)
- LOC18052749 (long chain base biosynthesis protein 2a)

MapMan bin: Lipid metabolism > sphingolipid biosynthesis > serine C-palmitoyltransferase complex > catalytic subunit LCB2
Identifier: 5.4.1.2
Parent bin: Lipid metabolism > sphingolipid biosynthesis > serine C-palmitoyltransferase complex
